Organism: Cerasibacillus quisquiliarum. Proteins placed by automatic annotation (unreviewed entries).

Sub-pathway: heme A from heme O
Step 1 of 1: heme a synthase (EC 1.17.99.9). Genes: ctaA (CQU01_05490, A0A511UWT8)
  Fe(II)-heme o + 2 A + H2O = Fe(II)-heme a + 2 AH2 [RHEA:63388]

Pathway: heme A biosynthesis (porphyrin-containing compound metabolism) in Cerasibacillus quisquiliarum.
